Protoheme biosynthesis in Maribacter luteus

Class: Porphyrin-containing compound metabolism. Proteins placed by automatic annotation (unreviewed entries).

Sub-pathway: protoheme from protoporphyrin-IX
Step 1 of 1: protoporphyrin ferrochelatase (EC 4.98.1.1); coproporphyrin ferrochelatase (EC 4.99.1.9). Genes: hemH (GJ691_08470, A0A6I2MMI8)
  heme b + 2 H(+) = protoporphyrin IX + Fe(2+) [RHEA:22584]
  Fe-coproporphyrin III + 2 H(+) = coproporphyrin III + Fe(2+) [RHEA:49572]
